Inositol phosphate metabolism - Nonomuraea phyllanthi
KEGG pathway now00562
Organism: Nonomuraea phyllanthi (Prokaryotes > Bacteria > Actinomycetota > Nonomuraea)
The steps and any description are KEGG's general ones. This genome's genes are matched to them by orthology.
Class: Metabolism > Carbohydrate metabolism

## Reactions
* 1D-myo-Inositol 3-phosphate => myo-Inositol. 1D-myo-Inositol 3-phosphate + H2O <=> myo-Inositol + Orthophosphate (R01187, EC 3.1.3.25). Catalysed by myo-inositol-1(or 4)-monophosphatase: GBF35_03745, GBF35_11515, GBF35_13475, GBF35_18830, GBF35_31940, GBF35_37335, GBF35_48655.
* Inositol 1-phosphate => myo-Inositol. Inositol 1-phosphate + H2O <=> myo-Inositol + Orthophosphate (R01185, EC 3.1.3.25). Catalysed by myo-inositol-1(or 4)-monophosphatase: GBF35_03745, GBF35_11515, GBF35_13475, GBF35_18830, GBF35_31940, GBF35_37335, GBF35_48655.
* myo-Inositol <=> 2,4,6/3,5-Pentahydroxycyclohexanone. myo-Inositol + NAD+ <=> 2,4,6/3,5-Pentahydroxycyclohexanone + NADH + H+ (R01183, EC 1.1.1.18). Catalysed by myo-inositol 2-dehydrogenase / D-chiro-inositol 1-dehydrogenase: GBF35_27045, GBF35_44745.
* 2,4,6/3,5-Pentahydroxycyclohexanone <=> 3D-3,5/4-Trihydroxycyclohexane-1,2-dione. 2,4,6/3,5-Pentahydroxycyclohexanone <=> 3D-3,5/4-Trihydroxycyclohexane-1,2-dione + H2O (R02782, EC 4.2.1.44). Catalysed by inosose dehydratase: GBF35_09825, GBF35_44740.
* 3D-3,5/4-Trihydroxycyclohexane-1,2-dione => 5-Deoxy-D-glucuronate. 3D-3,5/4-Trihydroxycyclohexane-1,2-dione + H2O <=> 5-Deoxy-D-glucuronate (R08603, EC 3.7.1.22). Catalysed by 3D-(3,5/4)-trihydroxycyclohexane-1,2-dione acylhydrolase (decyclizing): iolD (GBF35_09780).
* 5-Deoxy-D-glucuronate <=> 2-Deoxy-5-keto-D-gluconic acid (R08503, EC 5.3.1.30). Catalysed by 5-deoxy-glucuronate isomerase: iolB (GBF35_09785).
* 2-Deoxy-5-keto-D-gluconic acid => 2-Deoxy-5-keto-D-gluconic acid 6-phosphate. 2-Deoxy-5-keto-D-gluconic acid + ATP <=> 2-Deoxy-5-keto-D-gluconic acid 6-phosphate + ADP (R05661, EC 2.7.1.92). Catalysed by 5-dehydro-2-deoxygluconokinase: iolC (GBF35_09795).
* 3-Oxopropanoate => Acetyl-CoA. 3-Oxopropanoate + CoA + NAD+ <=> Acetyl-CoA + CO2 + NADH + H+ (R00705, EC 1.2.1.18, 1.2.1.27). Catalysed by malonate-semialdehyde dehydrogenase (acetylating) / methylmalonate-semialdehyde dehydrogenase: mmsA (GBF35_10100), mmsA (GBF35_11285).
* 3-Oxopropanoate => Acetyl-CoA. 3-Oxopropanoate + CoA + NADP+ <=> Acetyl-CoA + CO2 + NADPH + H+ (R00706, EC 1.2.1.18). Catalysed by malonate-semialdehyde dehydrogenase (acetylating) / methylmalonate-semialdehyde dehydrogenase: mmsA.
* Glycerone phosphate => D-Glyceraldehyde 3-phosphate. D-Glyceraldehyde 3-phosphate <=> Glycerone phosphate (R01015, EC 5.3.1.1). Catalysed by triosephosphate isomerase (TIM): GBF35_33105.
* 1D-myo-Inositol 3-phosphate => 1-Phosphatidyl-1D-myo-inositol 3-phosphate. 1D-myo-Inositol 3-phosphate + CDP-diacylglycerol <=> 1-Phosphatidyl-1D-myo-inositol 3-phosphate + CMP (R13328, EC 2.7.8.-). Catalysed by phosphatidylinositol phosphate synthase: GBF35_33755.
* myo-Inositol 4-phosphate => myo-Inositol. myo-Inositol 4-phosphate + H2O <=> myo-Inositol + Orthophosphate (R01186, EC 3.1.3.25). Catalysed by myo-inositol-1(or 4)-monophosphatase: GBF35_03745, GBF35_11515, GBF35_13475, GBF35_18830, GBF35_31940, GBF35_37335, GBF35_48655.
* Phytic acid => D-myo-Inositol 1,2,4,5,6-pentakisphosphate. Phytic acid + H2O <=> D-myo-Inositol 1,2,4,5,6-pentakisphosphate + Orthophosphate (R03371, EC 3.1.3.8). Catalysed by 3-phytase: GBF35_48695.
* D-Glucose 6-phosphate <=> 1D-myo-Inositol 3-phosphate (R07324, EC 5.5.1.4). Catalysed by myo-inositol-1-phosphate synthase: GBF35_28890, GBF35_51450.
* 1D-chiro-Inositol <=> 1-Keto-D-chiro-inositol. 1D-chiro-Inositol + NAD+ <=> 1-Keto-D-chiro-inositol + NADH + H+ (R09951, EC 1.1.1.369). Catalysed by myo-inositol 2-dehydrogenase / D-chiro-inositol 1-dehydrogenase: GBF35_27045, GBF35_44745.

## Other genes on the map
* GBF35_09830: gfo/Idh/MocA family oxidoreductase
